Organism: Chitinophaga fulva. Proteins placed by automatic annotation (unreviewed entries).

Sub-pathway: CMP-3-deoxy-D-manno-octulosonate from 3-deoxy-D-manno-octulosonate and CTP
Step 1 of 1: 3-deoxy-manno-octulosonate cytidylyltransferase (EC 2.7.7.38). Genes: kdsB (HHL17_02865, A0A848GHC3)
  3-deoxy-alpha-D-manno-oct-2-ulosonate + CTP = CMP-3-deoxy-beta-D-manno-octulosonate + diphosphate [RHEA:23448]

Pathway: CMP-3-deoxy-D-manno-octulosonate biosynthesis (nucleotide-sugar biosynthesis) in Chitinophaga fulva.
